EMBL GEMs Methylocella silvestris BL2, a genome-scale metabolic model of Methylocella silvestris BL2: subsystems with one or two reactions
The model file names no subsystems; reactions are grouped by the subsystem or pathway that their identifiers have in BiGG, VMH, KEGG or MetaCyc, so a group may be only a fragment of its pathway.

- Coenzyme A + 3-Oxoadipyl-CoA → Acetyl-CoA + Succinyl-CoA in the cytosol. 3-oxoadipyl-CoA thiolase (EC 2.3.1.174), encoded by WP_012590759.1 or WP_041368100.1.
Subsystem: Benzoate degradation

- 4-Aminobutanal + H2O + Nicotinamide adenine dinucleotide phosphate → 4-Aminobutanoate + 2 H+ + Nicotinamide adenine dinucleotide phosphate - reduced in the cytosol. 4-Aminobutyraldehyde:NAD+ oxidoreductase (EC 1.2.1.3), encoded by WP_012591341.1.
Subsystem: Urea cycle and metabolism of amino groups

- N-Acetyl-D-glucosamine 6-phosphate ⇌ N-Acetyl-D-glucosamine 1-phosphate in the cytosol. Phosphoacetylglucosamine mutase (EC 5.4.2.3), no gene assigned.
Subsystem: Aminosugars metabolism

- Crotonoyl-CoA + H+ + Nicotinamide adenine dinucleotide - reduced → Butanoyl-CoA + Nicotinamide adenine dinucleotide in the cytosol. Acyl-CoA dehydrogenase (butanoyl-CoA) (EC 1.3.99.2), encoded by WP_012591661.1.
- ATP + Coenzyme A + Tetradecanoate (n-C14:0) → AMP + Diphosphate + Tetradecanoyl-CoA (n-C14:0CoA) in the cytosol. Fatty acid  CoA ligase  tetradecanoate, encoded by WP_012592395.1.
Subsystem: Fatty Acid Degradation

- Acetyl phosphate + H2O → Acetate + H+ + Phosphate in the cytosol. Acylphosphatase (2) (EC 3.6.1.7), encoded by WP_012589138.1.
Subsystem: Pyruvate Met

- 5-amino-1-(5-phospho-D-ribosyl)imidazole + H2O → 4-Amino-5-hydroxymethyl-2-methylpyrimidine + Glycolaldehyde + 0.5 O2 + Phosphate in the cytosol. 4 amino 5 hydroxymethyl 2 methylpyrimidine synthetase, encoded by WP_012591979.1.
Subsystem: Coenzymes and prosthetic groups

- 5-amino-1-(5-phospho-D-ribosyl)imidazole + ATP + CO2 + H2O → 5-amino-1-(5-phospho-D-ribosyl)imidazole-4-carboxylate + ADP + 2 H+ + Phosphate in the cytosol. Phosphoribosylaminoimidazole carboxylase  ATP dependent, no gene assigned.
Subsystem: Purine metabolism (De novo)

- 2-Oxoglutarate + D-Alanine ⇌ D-Glutamate + Pyruvate in the cytosol. D-alanine transaminase (EC 2.6.1.21), encoded by WP_012589576.1.
Subsystem: Stickland Reaction

- D-Glyceraldehyde + H+ + Nicotinamide adenine dinucleotide phosphate - reduced → Glycerol + Nicotinamide adenine dinucleotide phosphate in the cytosol. Alcohol dehydrogenase  glycerol  NADP (EC 1.1.1.72), encoded by WP_012591444.1 or WP_012592311.1.
- D-Glyceraldehyde + H2O + Nicotinamide adenine dinucleotide → (R)-Glycerate + 2 H+ + Nicotinamide adenine dinucleotide - reduced in the cytosol. D-Glyceraldehyde dehydrogenase (EC 1.2.1.3), encoded by WP_012591341.1 or WP_012592831.1.
Subsystem: Glycerolipid metabolism

- Hydrogen peroxide + Methanol → Formaldehyde + 2 H2O in the cytosol. Peroxidase (multiple substrates) (EC 1.11.1.7), encoded by WP_012591647.1.
- Formaldehyde + H2O + Nicotinamide adenine dinucleotide → Formate + 2 H+ + Nicotinamide adenine dinucleotide - reduced in the cytosol. Aldehyde dehydrogenase  formaldehyde  NAD (EC 1.2.1.46), encoded by WP_012589253.1 or WP_012590842.1 or WP_012592831.1.
Subsystem: Redox Metabolism

- 2 H+ [cytosol] + 2 Ferricytochrome c-553 [cytosol] + Menaquinol 6 [cytosol] → 4 H+ [extracellular space] + Menaquinone 6 [cytosol] + 2 Ferrocytochrome c-553 [cytosol]. BC10 new, no gene assigned.
- D-Lactate + Menaquinone 6 → Pyruvate + Menaquinol 6 in the cytosol. LDH D1, encoded by WP_012592370.1.
Subsystem: Respiratory chain

- 2 H+ + Hydrogen peroxide + 2 Ferrocytochrome c-553 → 2 H2O + 2 Ferricytochrome c-553 in the cytosol. CCP (EC 1.11.1.5), encoded by WP_012592852.1.
Subsystem: ROS Detoxification

- Phosphate + Cellobiose ⇌ D-Glucose 1-phosphate + D-Glucose in the cytosol. Cellobiose phosphorylase (EC 2.4.1.20), no gene assigned.
Subsystem: Cellulose Metabolism

- Choline + Nicotinamide adenine dinucleotide → Betaine aldehyde + H+ + Nicotinamide adenine dinucleotide - reduced in the cytosol. Choline dehydrogenase (EC 1.1.1.1), no gene assigned.
Subsystem: Other Amino Acid Metabolism

- H2O + Choline sulfate → Choline + H+ + Sulfate in the cytosol. CHOLINE-SULFATASE-RXN (EC 3.1.6.6), encoded by WP_012592459.1.
Subsystem: Alternate Carbon and Nitrogen source, Amines and Polyamines Metabolism

- Cyanate [extracellular space] + H+ [extracellular space] → Cyanate [cytosol] + H+ [cytosol]. Cyanate transport via proton symport, no gene assigned.
- H+ [extracellular space] + Phenylpropanoate [extracellular space] ⇌ H+ [cytosol] + Phenylpropanoate [cytosol]. 3-phenylpropionate transport via proton symport, reversible, encoded by WP_012589988.1.
Subsystem: Putative Transporters

- ATP + Deoxyguanosine → ADP + DGMP + H+ in the cytosol. Deoxyguanosine kinase (EC 2.7.1.113, 2.7.1.145, 2.7.1.74), no gene assigned.
Subsystem: Purine metabolism

- GTP + 3 H2O → Formate + 2 H+ + Diphosphate + 2 5 Diamino 6 hydroxy 4 5 phosphoribosylamino pyrimidine in the cytosol. GTP cyclohydrolase II, encoded by WP_012589885.1.
- H+ + H2O + 2 5 Diamino 6 hydroxy 4 5 phosphoribosylamino pyrimidine → 5-Amino-6-(5'-phosphoribosylamino)uracil + Ammonium in the cytosol. Diaminohydroxyphosphoribosylaminopyrimidine deaminase, encoded by WP_012591117.1.
Subsystem: Riboflavin metabolism

- Formate + Nicotinamide adenine dinucleotide → CO2 + Nicotinamide adenine dinucleotide - reduced in the cytosol. Formate dehydrogenase (EC 1.2.1.2), encoded by WP_012591449.1 or (WP_012591416.1 and WP_012592610.1) or (WP_012592301.1 and WP_012592302.1 and WP_012592303.1) or (WP_012592607.1 and WP_012592608.1 and WP_012592609.1 and WP_012592611.1).
Subsystem: Methane metabolism

- Flavin adenine dinucleotide oxidized [cytosol] + D-Gluconate [periplasm] ⇌ Flavin adenine dinucleotide reduced [cytosol] + 2-Dehydro-D-gluconate [periplasm]. GADktpp (EC 1.1.99.3), encoded by WP_012590659.1 and WP_012592345.1.
Subsystem: Glycolysis

- 5,6,7,8-Tetrahydrofolate + S Aminomethyldihydrolipoylprotein → 5,10-Methylenetetrahydrofolate + Ammonium + Dihydrolipolprotein in the cytosol. Glycine cleavage complex (EC 2.1.2.10), encoded by WP_012592556.1.
Subsystem: One carbon pool by folate

- H2O + Tryptophanyl-beta-D-glucuronide → D-Glucuronate + H+ + L-Tryptophan in the cytosol. Beta-glucuronidase (tryptophanyl), no gene assigned.
- L-Tryptophan + UDP-D-glucuronate ⇌ UDP + Tryptophanyl-beta-D-glucuronide in the cytosol. Glucuronosyltransferase (tryptophanyl), no gene assigned.
Subsystem: Galactose metabolism

- Glycolate + O2 → Glyoxylate + Hydrogen peroxide in the cytosol. Glycolate oxidase (EC 1.1.3.15), encoded by WP_012590712.1 and WP_012591533.1 and WP_012591534.1.
- Glyoxylate + H2O + Nicotinamide adenine dinucleotide → 2 H+ + Nicotinamide adenine dinucleotide - reduced + Oxalate in the cytosol. Glyoxylate oxidase, encoded by WP_012591341.1 or WP_012592831.1.
Subsystem: Glyoxylate and dicarboxylate metabolism

- Glyoxylate + H+ + Nicotinamide adenine dinucleotide - reduced → Glycolate + Nicotinamide adenine dinucleotide in the cytosol. Glycolate dehydrogenase (NAD) (EC 1.1.1.79), encoded by WP_012591482.1.
- Glyoxylate + H+ + Nicotinamide adenine dinucleotide phosphate - reduced → Glycolate + Nicotinamide adenine dinucleotide phosphate in the cytosol. Glycolate dehydrogenase (NADP) (EC 1.1.1.79), encoded by WP_012591482.1.
Subsystem: Glyoxylate Metabolism

- (R)-S-Lactoylglutathione ⇌ Reduced glutathione + Methylglyoxal in the cytosol. Glyoxalase I; Ni-dependent (EC 4.4.1.5), encoded by WP_012589250.1.
Subsystem: Calvin cycle/Pentose phosphate pathway

- 2 Reduced glutathione + Hydrogen peroxide → Oxidized glutathione + 2 H2O in the cytosol. Glutathione peridoxase (EC 1.11.1.9), encoded by WP_012591451.1.
Subsystem: Glutathione metabolism

- Potassium [cytosol] + H+ [extracellular space] → H+ [cytosol] + Potassium [extracellular space]. Potassium transport out via proton antiport, encoded by WP_012590076.1.
Subsystem: Channel-type facilitator

- H2O + Maltose → 2 D-Glucose in the cytosol. Alpha glucosidase (EC 3.2.1.20), encoded by WP_012589277.1.
Subsystem: Starch and sucrose metabolism

- ATP + Deamino-NAD+ + L-Glutamine + H2O → AMP + L-Glutamate + H+ + Nicotinamide adenine dinucleotide + Diphosphate in the cytosol. Nicotinate-mononucleotide adenylyltransferase (EC 6.3.5.1), encoded by WP_012589177.1.
- H2O + NMN → Phosphate + N Ribosylnicotinamide C11H15N2O5 in the cytosol. Nicotinamide ribonucleotide phosphohydrolase (EC 3.1.3.5), no gene assigned.
Subsystem: NAD Metabolism

- H+ + Ammonia ⇌ Ammonium in the cytosol. Ammomnium proton dissociation, spontaneous (no gene).
Subsystem: Other

- ATP + H2O → ADP + H+ + Phosphate in the cytosol. Nucleoside-triphosphatase (ATP) (EC 3.6.4.9), encoded by WP_012589821.1 or WP_012591935.1.
- ATP + H2O → ADP + H+ + Phosphate in the cytosol. ATP maintenance requirement (EC 3.6.1.15, 3.6.1.3, 3.6.1.5), spontaneous (no gene).
Subsystem: Biomass and maintenance functions

- H2O + UTP → H+ + Phosphate + UDP in the cytosol. Nucleoside-triphosphatase (UTP) (EC 3.6.1.5), encoded by WP_012591202.1.
Subsystem: Pyrimidine metabolism

- N2-Acetyl-L-ornithine + L-Glutamate ⇌ N-Acetyl-L-glutamate + Ornithine in the cytosol. Ornithine transacetylase (EC 2.3.1.35), encoded by WP_012591514.1.
Subsystem: Amino Acid Metabolism

- H+ + Oxalate → CO2 + Formate in the cytosol. Oxalate decarboxylase (EC 4.1.1.2), encoded by WP_012591189.1.
Subsystem: Photorespiration/Glyoxylate Degredation

- Phenylacetic acid [extracellular space] ⇌ Phenylacetic acid [periplasm]. Phenylacetic acid transport via outer membrane porin, encoded by WP_012589660.1.
Subsystem: Aromatic Acid Breakdown

- H+ + Pyruvate + Lipoamide → CO2 + S-Acetyldihydrolipoamide in the cytosol. Pyruvate dehydrogenase (lipoamide) (EC 1.2.4.1), encoded by WP_012589564.1.
- Coenzyme A + S-Acetyldihydrolipoamide ⇌ Acetyl-CoA + Dihydrolipoamide in the cytosol. Pyruvate dehydrogenase (dihydrolipoamide) reversible (EC 2.3.1.12), encoded by WP_012592681.1.
Subsystem: Gluconeogenesis

- ATP + Diphosphate → ADP + Inorganic triphosphate in the cytosol. Polyphosphate kinase, encoded by WP_012589289.1 or WP_012591646.1 or WP_083772146.1.
- ATP + Phosphate → ADP + Diphosphate in the cytosol. Polyphosphate kinase, encoded by WP_012589289.1.
Subsystem: Respiration

- ATP + N2-Formyl-N1-(5-phospho-D-ribosyl)glycinamide + L-Glutamine + H2O → ADP + 2-(Formamido)-N1-(5-phospho-D-ribosyl)acetamidine + L-Glutamate + 2 H+ + Phosphate in the cytosol. Phosphoribosylformylglycinamidine synthase (EC 6.3.5.3), encoded by WP_012590219.1 and WP_012590220.1 and WP_012590223.1.
Subsystem: Nucleotides and nucleic acids

- O2 + Pyridoxine → Hydrogen peroxide + Pyridoxal in the cytosol. Pyridoxine oxidase (EC 1.4.3.5), encoded by WP_041368560.1.
Subsystem: Vitamin B6 metabolism

- H2O + Raffinose → D-Fructose + Melibiose in the periplasm. Raffinose hydrolase (EC 3.2.1.26), no gene assigned.
Subsystem: Alternate Carbon source

- H+ [extracellular space] + Ribitol [extracellular space] → H+ [cytosol] + Ribitol [cytosol]. Ribitol transport in via proton symporter, no gene assigned.
- Nicotinamide adenine dinucleotide + Ribitol ⇌ H+ + Nicotinamide adenine dinucleotide - reduced + D-Ribulose in the cytosol. Ribitol dehydrogenase (EC 1.1.1.56), encoded by WP_012590940.1.
Subsystem: Pentose and glucuronate interconversions

- H+ [extracellular space] + D-Sorbitol [extracellular space] → H+ [cytosol] + D-Sorbitol [cytosol]. D sorbitol transport in via proton symport, no gene assigned.
Subsystem: Secondary transporters

- Pyruvate + L-Serine ⇌ L-Alanine + Hydroxypyruvate in the cytosol. Serine-pyruvate aminotransferase (EC 2.6.1.51), encoded by WP_012590731.1.
Subsystem: Alanine, aspartate and glutamate metabolism

- ATP [cytosol] + H2O [cytosol] + Sucrose [extracellular space] → ADP [cytosol] + H+ [cytosol] + Phosphate [cytosol] + Sucrose [cytosol]. Sucrose transport in via ABC transport, no gene assigned.
Subsystem: SUC transport

- DTDP-L-rhamnose + Nicotinamide adenine dinucleotide phosphate ⇌ DTDP-4-dehydro-6-deoxy-L-mannose + H+ + Nicotinamide adenine dinucleotide phosphate - reduced in the cytosol. DTDP-4-dehydrorhamnose reductase (EC 1.1.1.133), encoded by WP_012591703.1.
Subsystem: Lipopolysaccharide biosynthesis

- Hydrogen peroxide + Reduced thioredoxin → 2 H2O + Oxidized thioredoxin in the cytosol. Hydrogen peroxide reductase (thioredoxin) (EC 1.11.1.16), encoded by (WP_012590446.1 and WP_012590637.1) or (WP_012590637.1 and WP_012590880.1).
Subsystem: Cofactor and Prosthetic Group Metabolism

- 2-Oxoglutarate + L-Tryptophan ⇌ L-Glutamate + Indolepyruvate in the cytosol. Tryptophan transaminase (EC 2.6.1.27), encoded by WP_012591002.1.
Subsystem: Tryptophan metabolism

- 2 H+ + H2O + Urea → CO2 + 2 Ammonium in the cytosol. Urease (EC 3.5.1.5), encoded by (WP_012591023.1 and WP_012591024.1 and WP_012591025.1) or (WP_012591020.1 and WP_012591021.1 and WP_012591022.1 and WP_012591023.1 and WP_012591024.1 and WP_012591025.1 and WP_012591026.1).
Subsystem: UREA CYCLE